# Fatty acid elongation - Scylla paramamosain (green mud crab)
KEGG pathway sprm00062
Organism: Scylla paramamosain (green mud crab) (Eukaryotes > Animals > other Arthropods > Crustaceans)
Derived from the reference map by orthology, which does not show that the pathway is active here.
Only part of this genome's gene assignments is listed here.
Class: Metabolism > Lipid metabolism

[Fatty acid elongation in mitochondria (module M00085, complete in this genome)]
1) Acyl-CoA + Acetyl-CoA => 3-Oxoacyl-CoA. Acyl-CoA + Acetyl-CoA <=> CoA + 3-Oxoacyl-CoA (R00391, EC 2.3.1.16). Catalysed by acetyl-CoA acyltransferase 2: yip2 (135094400); acetyl-CoA acyltransferase: Mtpbeta (135116002).
2) 3-Oxoacyl-CoA <=> (3S)-3-Hydroxyacyl-CoA. (3S)-3-Hydroxyacyl-CoA + NAD+ <=> 3-Oxoacyl-CoA + NADH + H+ (R01778, EC 1.1.1.211, 1.1.1.35). Catalysed by 3-hydroxyacyl-CoA dehydrogenase: 135090551; enoyl-CoA hydratase / long-chain 3-hydroxyacyl-CoA dehydrogenase: Mtpalpha (135096295).
3) (3S)-3-Hydroxyacyl-CoA <=> trans-2,3-Dehydroacyl-CoA. (3S)-3-Hydroxyacyl-CoA <=> trans-2,3-Dehydroacyl-CoA + H2O (R02685, EC 4.2.1.17). Catalysed by enoyl-CoA hydratase: Echs1 (135103459); enoyl-CoA hydratase / long-chain 3-hydroxyacyl-CoA dehydrogenase: Mtpalpha.
4) trans-2,3-Dehydroacyl-CoA => Acyl-CoA. Acyl-CoA + NADP+ <=> trans-2,3-Dehydroacyl-CoA + NADPH + H+ (R07162, EC 1.3.1.38). Catalysed by mitochondrial enoyl-[acyl-carrier protein] reductase / trans-2-enoyl-CoA reductase: 135089700.
5) From the substrate of step 1: Butanoyl-CoA + Acetyl-CoA => 3-Oxohexanoyl-CoA. Acetyl-CoA + Butanoyl-CoA <=> CoA + 3-Oxohexanoyl-CoA (R01177, EC 2.3.1.16). Catalysed by acetyl-CoA acyltransferase 2: yip2; acetyl-CoA acyltransferase: Mtpbeta.
6) 3-Oxohexanoyl-CoA <=> (S)-Hydroxyhexanoyl-CoA. (S)-Hydroxyhexanoyl-CoA + NAD+ <=> 3-Oxohexanoyl-CoA + NADH + H+ (R04748, EC 1.1.1.211, 1.1.1.35). Catalysed by 3-hydroxyacyl-CoA dehydrogenase: 135090551; enoyl-CoA hydratase / long-chain 3-hydroxyacyl-CoA dehydrogenase: Mtpalpha.
7) (S)-Hydroxyhexanoyl-CoA <=> trans-Hex-2-enoyl-CoA. (S)-Hydroxyhexanoyl-CoA <=> trans-Hex-2-enoyl-CoA + H2O (R04749, EC 4.2.1.17). Catalysed by enoyl-CoA hydratase: Echs1; enoyl-CoA hydratase / long-chain 3-hydroxyacyl-CoA dehydrogenase: Mtpalpha.
8) trans-Hex-2-enoyl-CoA => Hexanoyl-CoA. trans-Hex-2-enoyl-CoA + NADPH + H+ <=> Hexanoyl-CoA + NADP+ (R06985, EC 1.3.1.38). Catalysed by mitochondrial enoyl-[acyl-carrier protein] reductase / trans-2-enoyl-CoA reductase: 135089700.
9) Hexanoyl-CoA + Acetyl-CoA => 3-Oxooctanoyl-CoA. Hexanoyl-CoA + Acetyl-CoA <=> CoA + 3-Oxooctanoyl-CoA (R04747, EC 2.3.1.16). Catalysed by acetyl-CoA acyltransferase 2: yip2; acetyl-CoA acyltransferase: Mtpbeta.
10) 3-Oxooctanoyl-CoA <=> (S)-3-Hydroxyoctanoyl-CoA. (S)-3-Hydroxyoctanoyl-CoA + NAD+ <=> 3-Oxooctanoyl-CoA + NADH + H+ (R04745, EC 1.1.1.211, 1.1.1.35). Catalysed by 3-hydroxyacyl-CoA dehydrogenase: 135090551; enoyl-CoA hydratase / long-chain 3-hydroxyacyl-CoA dehydrogenase: Mtpalpha.
11) (S)-3-Hydroxyoctanoyl-CoA <=> trans-Oct-2-enoyl-CoA. (S)-3-Hydroxyoctanoyl-CoA <=> trans-Oct-2-enoyl-CoA + H2O (R04746, EC 4.2.1.17). Catalysed by enoyl-CoA hydratase: Echs1; enoyl-CoA hydratase / long-chain 3-hydroxyacyl-CoA dehydrogenase: Mtpalpha.
12) trans-Oct-2-enoyl-CoA => Octanoyl-CoA. Octanoyl-CoA + NADP+ <=> trans-Oct-2-enoyl-CoA + NADPH + H+ (R03776, EC 1.3.1.38). Catalysed by mitochondrial enoyl-[acyl-carrier protein] reductase / trans-2-enoyl-CoA reductase: 135089700.
13) Octanoyl-CoA + Acetyl-CoA => 3-Oxodecanoyl-CoA. Octanoyl-CoA + Acetyl-CoA <=> CoA + 3-Oxodecanoyl-CoA (R03778, EC 2.3.1.16). Catalysed by acetyl-CoA acyltransferase 2: yip2; acetyl-CoA acyltransferase: Mtpbeta.
14) 3-Oxodecanoyl-CoA <=> (S)-Hydroxydecanoyl-CoA. (S)-Hydroxydecanoyl-CoA + NAD+ <=> 3-Oxodecanoyl-CoA + NADH + H+ (R04743, EC 1.1.1.211, 1.1.1.35). Catalysed by 3-hydroxyacyl-CoA dehydrogenase: 135090551; enoyl-CoA hydratase / long-chain 3-hydroxyacyl-CoA dehydrogenase: Mtpalpha.
15) (S)-Hydroxydecanoyl-CoA <=> trans-Dec-2-enoyl-CoA. (S)-Hydroxydecanoyl-CoA <=> trans-Dec-2-enoyl-CoA + H2O (R04744, EC 4.2.1.17). Catalysed by enoyl-CoA hydratase: Echs1; enoyl-CoA hydratase / long-chain 3-hydroxyacyl-CoA dehydrogenase: Mtpalpha.
16) trans-Dec-2-enoyl-CoA => Decanoyl-CoA. Decanoyl-CoA + NADP+ <=> trans-Dec-2-enoyl-CoA + NADPH + H+ (R04753, EC 1.3.1.38). Catalysed by mitochondrial enoyl-[acyl-carrier protein] reductase / trans-2-enoyl-CoA reductase: 135089700.
17) Decanoyl-CoA + Acetyl-CoA => 3-Oxododecanoyl-CoA. Decanoyl-CoA + Acetyl-CoA <=> CoA + 3-Oxododecanoyl-CoA (R04742, EC 2.3.1.16). Catalysed by acetyl-CoA acyltransferase 2: yip2; acetyl-CoA acyltransferase: Mtpbeta.
18) 3-Oxododecanoyl-CoA <=> (S)-3-Hydroxydodecanoyl-CoA. (S)-3-Hydroxydodecanoyl-CoA + NAD+ <=> 3-Oxododecanoyl-CoA + NADH + H+ (R04741, EC 1.1.1.211, 1.1.1.35). Catalysed by 3-hydroxyacyl-CoA dehydrogenase: 135090551; enoyl-CoA hydratase / long-chain 3-hydroxyacyl-CoA dehydrogenase: Mtpalpha.
19) (S)-3-Hydroxydodecanoyl-CoA <=> 2-trans-Dodecenoyl-CoA. (S)-3-Hydroxydodecanoyl-CoA <=> 2-trans-Dodecenoyl-CoA + H2O (R04170, EC 4.2.1.17). Catalysed by enoyl-CoA hydratase: Echs1; enoyl-CoA hydratase / long-chain 3-hydroxyacyl-CoA dehydrogenase: Mtpalpha.
20) 2-trans-Dodecenoyl-CoA => Lauroyl-CoA. Lauroyl-CoA + NADP+ <=> 2-trans-Dodecenoyl-CoA + NADPH + H+ (R03856, EC 1.3.1.38). Catalysed by mitochondrial enoyl-[acyl-carrier protein] reductase / trans-2-enoyl-CoA reductase: 135089700.
21) Lauroyl-CoA + Acetyl-CoA => 3-Oxotetradecanoyl-CoA. Lauroyl-CoA + Acetyl-CoA <=> CoA + 3-Oxotetradecanoyl-CoA (R03858, EC 2.3.1.16). Catalysed by acetyl-CoA acyltransferase 2: yip2; acetyl-CoA acyltransferase: Mtpbeta.
22) 3-Oxotetradecanoyl-CoA <=> (S)-3-Hydroxytetradecanoyl-CoA. (S)-3-Hydroxytetradecanoyl-CoA + NAD+ <=> 3-Oxotetradecanoyl-CoA + NADH (R04739, EC 1.1.1.211, 1.1.1.35). Catalysed by 3-hydroxyacyl-CoA dehydrogenase: 135090551; enoyl-CoA hydratase / long-chain 3-hydroxyacyl-CoA dehydrogenase: Mtpalpha.
23) (S)-3-Hydroxytetradecanoyl-CoA <=> trans-Tetradec-2-enoyl-CoA. (S)-3-Hydroxytetradecanoyl-CoA <=> trans-Tetradec-2-enoyl-CoA + H2O (R04740, EC 4.2.1.17). Catalysed by enoyl-CoA hydratase: Echs1; enoyl-CoA hydratase / long-chain 3-hydroxyacyl-CoA dehydrogenase: Mtpalpha.
24) trans-Tetradec-2-enoyl-CoA => Tetradecanoyl-CoA. Tetradecanoyl-CoA + NADP+ <=> trans-Tetradec-2-enoyl-CoA + NADPH + H+ (R03989, EC 1.3.1.38). Catalysed by mitochondrial enoyl-[acyl-carrier protein] reductase / trans-2-enoyl-CoA reductase: 135089700.
25) Tetradecanoyl-CoA + Acetyl-CoA => 3-Oxopalmitoyl-CoA. Tetradecanoyl-CoA + Acetyl-CoA <=> CoA + 3-Oxopalmitoyl-CoA (R03991, EC 2.3.1.16). Catalysed by acetyl-CoA acyltransferase 2: yip2; acetyl-CoA acyltransferase: Mtpbeta.
26) 3-Oxopalmitoyl-CoA <=> (S)-3-Hydroxyhexadecanoyl-CoA. (S)-3-Hydroxyhexadecanoyl-CoA + NAD+ <=> 3-Oxopalmitoyl-CoA + NADH + H+ (R04737, EC 1.1.1.211, 1.1.1.35). Catalysed by 3-hydroxyacyl-CoA dehydrogenase: 135090551; enoyl-CoA hydratase / long-chain 3-hydroxyacyl-CoA dehydrogenase: Mtpalpha.
27) (S)-3-Hydroxyhexadecanoyl-CoA <=> trans-Hexadec-2-enoyl-CoA. (S)-3-Hydroxyhexadecanoyl-CoA <=> trans-Hexadec-2-enoyl-CoA + H2O (R04738, EC 4.2.1.17). Catalysed by enoyl-CoA hydratase: Echs1; enoyl-CoA hydratase / long-chain 3-hydroxyacyl-CoA dehydrogenase: Mtpalpha.
28) trans-Hexadec-2-enoyl-CoA => Palmitoyl-CoA. Palmitoyl-CoA + NADP+ <=> trans-Hexadec-2-enoyl-CoA + NADPH + H+ (R01278, EC 1.3.1.38). Catalysed by mitochondrial enoyl-[acyl-carrier protein] reductase / trans-2-enoyl-CoA reductase: 135089700.

[Further reactions]
  Palmitoyl-CoA => Hexadecanoic acid. Palmitoyl-CoA + H2O <=> CoA + Hexadecanoic acid (R01274, EC 3.1.2.2, 3.1.2.22). Catalysed by acyl-coenzyme A thioesterase 1/2/4: 135102706; palmitoyl-protein thioesterase: Ppt2 (135100477).
  Malonyl-CoA + Very-long-chain acyl-CoA => Very-long-chain 3-oxoacyl-CoA. Very-long-chain acyl-CoA + Malonyl-CoA <=> Very-long-chain 3-oxoacyl-CoA + CO2 + CoA (R10825, EC 2.3.1.199). Catalysed by elongation of very long chain fatty acids protein 6: Baldspot (135089711); elongation of very long chain fatty acids protein 4: 135110495.
  Very-long-chain 3-oxoacyl-CoA => Very-long-chain (3R)-3-hydroxyacyl-CoA. Very-long-chain (3R)-3-hydroxyacyl-CoA + NADP+ <=> Very-long-chain 3-oxoacyl-CoA + NADPH + H+ (R10826, EC 1.1.1.330). Catalysed by 17beta-estradiol 17-dehydrogenase / very-long-chain 3-oxoacyl-CoA reductase: spidey (135097787).
  Very-long-chain (3R)-3-hydroxyacyl-CoA => Very-long-chain trans-2,3-dehydroacyl-CoA. Very-long-chain (3R)-3-hydroxyacyl-CoA <=> Very-long-chain trans-2,3-dehydroacyl-CoA + H2O (R10827, EC 4.2.1.134). Catalysed by very-long-chain (3R)-3-hydroxyacyl-CoA dehydratase: Hacd1 (135093297).
  Very-long-chain trans-2,3-dehydroacyl-CoA => Long-chain acyl-CoA. Very-long-chain acyl-CoA + NADP+ <=> Very-long-chain trans-2,3-dehydroacyl-CoA + NADPH + H+ (R10828, EC 1.3.1.93). Catalysed by very-long-chain enoyl-CoA reductase: Sc2 (135099111).
  Long-chain acyl-CoA => Long-chain fatty acid. Long-chain acyl-CoA + H2O <=> Long-chain fatty acid + CoA (R09450, EC 3.1.2.2). Catalysed by acyl-coenzyme A thioesterase 1/2/4: 135102706.

[Modules complete in this genome]
  Fatty acid elongation in endoplasmic reticulum (M00415)
  Fatty acid elongation in mitochondria (M00085)
